Pathway: Nucleotide excision repair - Vulcanisaeta souniana
KEGG pathway vso03420
Organism: Vulcanisaeta souniana (Prokaryotes > Archaea > Thermoproteota > Vulcanisaeta)
Projected from a reference pathway through KEGG orthologs, so not all of it need apply to this organism.
Only part of this genome's gene assignments is listed here.
Class: Genetic Information Processing > Replication and repair

[Genes]
* Vsou_07180: ATP-dependent DNA ligase [K10747; EC 6.5.1.1, 6.5.1.6, 6.5.1.7]
* Vsou_19410: DEAD/DEAH box helicase [K10844; EC 5.6.2.3]
